N-acetylneuraminate metabolism in Sclerurus mexicanus

Class: Amino-sugar metabolism. Proteins placed by automatic annotation (unreviewed entries).

Member: N-acylneuraminate cytidylyltransferase (EC 2.7.7.43). Genes: Cmas (SCLMEX_R00451, A0A7K8W5S9)
  an N-acylneuraminate + CTP = a CMP-N-acyl-beta-neuraminate + diphosphate [RHEA:11344]
